Organism: Brassica napus
Source: MapMan bin assignment (PLAZA 5.0)

Genes assigned to this bin (2):
- A09p58690
- C08p41980

MapMan bin: Coenzyme metabolism > lipoic acid biosynthesis > lipoate synthase
Identifier: 7.15.1
Parent bin: Coenzyme metabolism > lipoic acid biosynthesis
